# Peroxisome - Paraburkholderia kururiensis
KEGG pathway phun04146
Organism: Paraburkholderia kururiensis (Prokaryotes > Bacteria > Betaproteobacteria > Paraburkholderia)
Derived from the reference map by orthology, which does not show that the pathway is active here.
Only part of this genome's gene assignments is listed here.
Class: Cellular Processes > Transport and catabolism

Genes:
icd (U0042_15695): isocitrate dehydrogenase [K00031; EC 1.1.1.42]
U0042_21985: aminotransferase class V-fold PLP-dependent enzyme [K00830; EC 2.6.1.44, 2.6.1.45, 2.6.1.51]
U0042_20400: hydroxymethylglutaryl-CoA lyase [K01640; EC 4.1.3.4]
U0042_29280: hydroxymethylglutaryl-CoA lyase [K01640; EC 4.1.3.4]
